L-valine degradation in Pseudarthrobacter enclensis

Class: Amino-acid degradation. Proteins placed by automatic annotation (unreviewed entries).

Member: 3-hydroxyisobutyrate dehydrogenase (EC 1.1.1.31). Genes: AS031_15080 (A0A0V8IGT6)
  3-hydroxy-2-methylpropanoate + NAD(+) = 2-methyl-3-oxopropanoate + NADH + H(+) [RHEA:17681]
